EMBL GEMs Cylindrospermum stagnale PCC 7417: Glutamate metabolism
Organism: Cylindrospermum stagnale PCC 7417
6 reactions and 7 genes.
The model file names no subsystems; reactions are grouped by the subsystem or pathway that their identifiers have in BiGG, VMH, KEGG or MetaCyc, so a group may be only a fragment of its pathway.

reaction | equation | compartment | EC | gene rule | PMID
GLNS: Glutamine synthetase | ATP + L-Glutamate + Ammonium → ADP + L-Glutamine + H+ + Phosphate | cytosol | 6.3.1.2 | WP_015206299.1 | -
GLUN: Glutaminase | L-Glutamine + H2O → L-Glutamate + Ammonium | cytosol | 6.3.5.5 | WP_015207274.1 or WP_015209343.1 | -
GLUDC: Glutamate Decarboxylase | L-Glutamate + H+ → 4-Aminobutanoate + CO2 | cytosol | 4.1.1.15 | WP_041234115.1 | -
GLUDxi: Glutamate dehydrogenase  NAD | L-Glutamate + H2O + NAD+ → 2-Oxoglutarate + H+ + NADH + Ammonium | cytosol | 1.4.1.4 | WP_015209881.1 | -
GLUDy: Glutamate dehydrogenase (NADP) | L-Glutamate + H2O + NADP+ ⇌ 2-Oxoglutarate + H+ + NADPH + Ammonium | cytosol | 1.4.1.4 | WP_015209881.1 | -
GLUSx: Glutamate synthase  NADH2 | 2-Oxoglutarate + L-Glutamine + H+ + NADH → 2 L-Glutamate + NAD+ | cytosol | 1.4.1.14 | WP_015210292.1 and WP_015211423.1 | -